# Protein translocation > chloroplast > inner envelope TIC translocation system > AAA-ATPase motor complex > FtsH12-FtsHi subcomplex

Organism: Glycine max
Source: MapMan bin assignment (PLAZA 5.0)

Protein translocation > chloroplast > inner envelope TIC translocation system > AAA-ATPase motor complex > FtsH12-FtsHi subcomplex > component FtsH12 (1):
LOC100819005

Protein translocation > chloroplast > inner envelope TIC translocation system > AAA-ATPase motor complex > FtsH12-FtsHi subcomplex > component FtsHi (6):
- LOC100787999 (probable inactive ATP-dependent zinc metalloprotease FTSHI 2, chloroplastic)
- LOC100804743 (probable inactive ATP-dependent zinc metalloprotease FTSHI 4, chloroplastic)
- LOC100814196 (probable inactive ATP-dependent zinc metalloprotease FTSHI 3, chloroplastic)
- LOC100782783 (probable inactive ATP-dependent zinc metalloprotease FTSHI 4, chloroplastic)
- LOC100802233 (probable inactive ATP-dependent zinc metalloprotease FTSHI 3, chloroplastic)
- LOC100803682 (probable inactive ATP-dependent zinc metalloprotease FTSHI 2, chloroplastic)

Identifier: 23.1.3.4.1
Parent bin: Protein translocation > chloroplast > inner envelope TIC translocation system > AAA-ATPase motor complex
Child terms with annotated genes: Protein translocation > chloroplast > inner envelope TIC translocation system > AAA-ATPase motor complex > FtsH12-FtsHi subcomplex > component FtsH12 (1); Protein translocation > chloroplast > inner envelope TIC translocation system > AAA-ATPase motor complex > FtsH12-FtsHi subcomplex > component FtsHi (6)
